Organism: Spirodela polyrhiza
Source: MapMan bin assignment (MapMan store resource 545)

Genes assigned to this bin (1):
- spipo9g0053800

MapMan bin: RNA processing > organelle machinery > RNA homeostasis > mitochondrial mRNA stabilisation > transcript stability factor (MTSF1)
Identifier: 16.6.3.2.1
Parent bin: RNA processing > organelle machinery > RNA homeostasis > mitochondrial mRNA stabilisation
